ABC transporters - Riemerella anatipestifer ATCC 11845 = DSM 15868
KEGG pathway rai02010
Organism: Riemerella anatipestifer ATCC 11845 = DSM 15868 (Prokaryotes > Bacteria > Bacteroidota > Riemerella)
Derived from the reference map by orthology, which does not show that the pathway is active here.
Class: Environmental Information Processing > Membrane transport

Interactions and regulation (reference wiring, genes placed by orthology):
Key: -> activation, -| inhibition, => induced expression, =| repressed expression, --- binding, -+- dissociation, ..> indirect effect, -/- lost interaction, ... state change.
Lipoprotein is linked to the complex of RA0C_0745 [lolD] + RA0C_0770 [lolC_E_F]/RA0C_1876 [lolC_E_F] (relation type not given)
Lipopolysaccharide is linked to the complex of RA0C_1993 [lptB] + RA0C_1496 [lptG] + RA0C_0335 [lptF] (relation type not given)
Phospholipid is linked to the complex of RA0C_0874 [mlaF] + RA0C_0873 [mlaE] + RA0C_1251 [mlaD] (relation type not given)

Genes:
RA0C_1251: mammalian cell entry related domain protein [K02067]
RA0C_0873: hypothetical protein [K02066]
RA0C_0874: ABC transporter related protein [K02065]
RA0C_0770: hypothetical protein [K09808]
RA0C_1876: hypothetical protein [K09808]
RA0C_0745: ABC transporter related protein [K09810; EC 7.6.2.-]
RA0C_0335: permease yjgp/yjgq family protein [K07091]
RA0C_1496: permease yjgp/yjgq family protein [K11720]
RA0C_1993: ABC transporter related protein [K06861; EC 7.5.2.5]
RA0C_1964: nitrous oxide reductase maturation transmembrane protein nosy [K19341]
RA0C_1965: ABC transporter related protein [K19340]
RA0C_0215: cell division protein ftsx [K09811]
RA0C_1268: ABC transporter related protein [K09812]
RA0C_1755: ABC transporter related protein [K11085; EC 7.5.2.6]
RA0C_1201: ABC transporter related protein [K18889]
RA0C_1929: ABC transporter related protein [K18890]
